PRPP biosynthesis

Organism: Dictyostelium discoideum
Source: Reactome R-DDI-73843; GO: 5-phosphoribose 1-diphosphate biosynthetic process (GO:0006015)

Inferred computationally, by protein orthology, from the curated human pathway; names of forms and residue numbers follow that pathway's proteins.

PMID: 8702702, 2444588, 4358634, 8253776, 4328836, 14392173, 2537655, 2168892

Parent pathway: Pentose phosphate pathway

Steps (the source gives no order):

Step 1. PRPS1 dimer pyrophosphorylates R5P using dATP
dATP + R5P → PRPP + dAMP + H+
Compartment: cytosol
Catalysed by: PRPS1 dimer, ribose phosphate diphosphokinase activity (EC 2.7.6.1)
Positive regulators: Mg2+ | Pi
Where:
  R5P = D-ribofuranose 5-phosphate(2-)
  PRPP = 5-O-phosphonato-alpha-D-ribofuranosyl diphosphate(5-)
  dAMP = 2'-deoxyadenosine 5'-monophosphate(2-)
  PRPS1 dimer = complex of 2 Homologues of PRPS1
  Homologues of PRPS1 = any of PRPS1 (prsA), PRPS1 (prsC), PRPS1 (prsB)
PMID: 28031352, 4328836
Leads on, in another pathway, to: UMPS dimer transfers phosphoribosyl group to ORO to form OMP (in Pyrimidine biosynthesis)

Step 2. PRPS dimers pyrophosphorylate R5P using ATP
R5P + ATP → PRPP + AMP + H+
Compartment: cytosol
Catalysed by: PRPS dimers, ribose phosphate diphosphokinase activity (EC 2.7.6.1)
Positive regulators: Mg2+ | Pi
Where:
  PRPS dimers = any of PRPS1 dimer, phosphoriboyl pyrophosphate synthetase 2 putative holoenzyme
  phosphoriboyl pyrophosphate synthetase 2 putative holoenzyme = complex of 2 PRPS1 (prsB)
PMID: 28031352, 4328836
Follows, from another pathway: D-ribulose 5-phosphate <=> ribose 5-phosphate (in Pentose phosphate pathway)
Leads on, in another pathway, to: UMPS dimer transfers phosphoribosyl group to ORO to form OMP (in Pyrimidine biosynthesis)

Members (3): prsA, prsB, prsC